Glycerophospholipid metabolism in Endozoicomonas elysicola

Class: Membrane lipid metabolism. Proteins placed by automatic annotation (unreviewed entries).

Member: glycerol-3-phosphate dehydrogenase [NAD(P)(+)] (EC 1.1.1.94); glycerol-3-phosphate dehydrogenase (NAD(+)) (EC 1.1.1.8). Genes: gpsA (GV64_14840, A0A081KCG8)
  sn-glycerol 3-phosphate + NAD(+) = dihydroxyacetone phosphate + NADH + H(+) [RHEA:11092]
  sn-glycerol 3-phosphate + NADP(+) = dihydroxyacetone phosphate + NADPH + H(+) [RHEA:11096]
